Pathway: Folate transport and metabolism - Ezakiella coagulans
KEGG pathway ecou04981
Organism: Ezakiella coagulans (Prokaryotes > Bacteria > other Bacillota > Ezakiella)
Genes are placed on KEGG's reference pathway by orthology. The organism may not use every step.
Class: Organismal Systems > Digestive system

[Genes]
* M1R54_07995: 5-formyltetrahydrofolate cyclo-ligase [K01934; EC 6.3.3.2]
* M1R54_03850: dihydrofolate reductase [K00287; EC 1.5.1.3]
* M1R54_08900: serine hydroxymethyltransferase [K00600; EC 2.1.2.1]
* M1R54_05850: homocysteine S-methyltransferase family protein [K00548; EC 2.1.1.13]
